Coenzyme F420 biosynthesis in Marine Group I thaumarchaeote SCGC RSA3

Class: Cofactor biosynthesis. Proteins placed by automatic annotation (unreviewed entries).

Member: 2-phospho-L-lactate guanylyltransferase (EC 2.7.7.68). Genes: cofC (SCCGRSA3_01070, A0A087RYI1)
  (2S)-2-phospholactate + GTP + H(+) = (2S)-lactyl-2-diphospho-5'-guanosine + diphosphate [RHEA:63424]
